A KEGG organism pathway
Organism: Mesomycoplasma conjunctivae (Prokaryotes > Bacteria > Mycoplasmatota > Mesomycoplasma)
The steps and any description are KEGG's general ones. This genome's genes are matched to them by orthology.
Only part of this genome's gene assignments is listed here.

Reactions
  D-Glucose 1-phosphate => UDP-glucose. UTP + D-Glucose 1-phosphate <=> Diphosphate + UDP-glucose (R00289, EC 2.7.7.9). Catalysed by UTP--glucose-1-phosphate uridylyltransferase: galU (MCJ_006120).
  3-Dehydro-L-gulonate 6-phosphate => L-Xylulose 5-phosphate. 3-Dehydro-L-gulonate 6-phosphate + H+ <=> L-Xylulose 5-phosphate + CO2 (R07125, EC 4.1.1.85). Catalysed by 3-dehydro-L-gulonate-6-phosphate decarboxylase: sgaH (MCJ_002590).
  L-Ribulose 5-phosphate <=> L-Xylulose 5-phosphate (R03244, EC 5.1.3.22). Catalysed by L-ribulose-5-phosphate 3-epimerase: sgaU (MCJ_002600).
  L-Ribulose 5-phosphate <=> D-Xylulose 5-phosphate (R05850, EC 5.1.3.4). Catalysed by L-ribulose-5-phosphate 4-epimerase: sgaE (MCJ_002610).

This pathway is Pentose and glucuronate interconversions - Mesomycoplasma conjunctivae.
KEGG pathway mco00040
Class: Metabolism > Carbohydrate metabolism
